Inositol phosphate metabolism - Fructilactobacillus fructivorans
KEGG pathway lfv00562
Organism: Fructilactobacillus fructivorans (Prokaryotes > Bacteria > Bacilli > Fructilactobacillus)
Projected from a reference pathway through KEGG orthologs, so not all of it need apply to this organism.
Class: Metabolism > Carbohydrate metabolism

[Reactions]
  1D-myo-Inositol 3-phosphate => myo-Inositol. 1D-myo-Inositol 3-phosphate + H2O <=> myo-Inositol + Orthophosphate (R01187, EC 3.1.3.25). Catalysed by myo-inositol-1(or 4)-monophosphatase: LF543_04110.
  Inositol 1-phosphate => myo-Inositol. Inositol 1-phosphate + H2O <=> myo-Inositol + Orthophosphate (R01185, EC 3.1.3.25). Catalysed by myo-inositol-1(or 4)-monophosphatase: LF543_04110.
  Glycerone phosphate => D-Glyceraldehyde 3-phosphate. D-Glyceraldehyde 3-phosphate <=> Glycerone phosphate (R01015, EC 5.3.1.1). Catalysed by triosephosphate isomerase (TIM): LF543_05140.
  myo-Inositol 4-phosphate => myo-Inositol. myo-Inositol 4-phosphate + H2O <=> myo-Inositol + Orthophosphate (R01186, EC 3.1.3.25). Catalysed by myo-inositol-1(or 4)-monophosphatase: LF543_04110.
